A KEGG organism pathway
Organism: Thermosipho melanesiensis (Prokaryotes > Bacteria > Thermotogota > Thermosipho)
The steps and any description are KEGG's general ones. This genome's genes are matched to them by orthology.

Reaction sequence 1:
1) D-Glucose 1-phosphate => dTDP-glucose. dTTP + D-Glucose 1-phosphate <=> Diphosphate + dTDP-glucose (R02328, EC 2.7.7.24). Catalysed by glucose-1-phosphate thymidylyltransferase: Tmel_1069, Tmel_0747, Tmel_0511.
2) dTDP-glucose => dTDP-4-oxo-6-deoxy-D-glucose. dTDP-glucose <=> dTDP-4-oxo-6-deoxy-D-glucose + H2O (R06513, EC 4.2.1.46). Catalysed by dTDP-glucose 4,6-dehydratase: Tmel_1072, Tmel_0512.
3) dTDP-4-oxo-6-deoxy-D-glucose <=> dTDP-4-dehydro-beta-L-rhamnose (R06514, EC 5.1.3.13). Catalysed by dTDP-4-dehydrorhamnose 3,5-epimerase: Tmel_1070.
4) dTDP-4-dehydro-beta-L-rhamnose => dTDP-L-rhamnose. dTDP-L-rhamnose + NADP+ <=> dTDP-4-dehydro-beta-L-rhamnose + NADPH + H+ (R02777, EC 1.1.1.133). Catalysed by dTDP-4-dehydrorhamnose reductase: Tmel_1071.

Further reactions:
- D-Glucose 1-phosphate <=> D-Glucose 6-phosphate (R08639, EC 5.4.2.2). Catalysed by phosphoglucomutase: Tmel_0757.
- 1D-myo-Inositol 3-phosphate => myo-Inositol. 1D-myo-Inositol 3-phosphate + H2O <=> myo-Inositol + Orthophosphate (R01187, EC 3.1.3.25). Catalysed by myo-inositol-1(or 4)-monophosphatase: Tmel_1174.
- D-Glucose => D-Glucose 6-phosphate. ATP + D-Glucose <=> ADP + D-Glucose 6-phosphate (R00299, EC 2.7.1.2). Catalysed by glucokinase: Tmel_1141.

This pathway is Streptomycin biosynthesis - Thermosipho melanesiensis.
KEGG pathway tme00521
Class: Metabolism > Biosynthesis of other secondary metabolites

Modules complete in this genome:
- dTDP-L-Rha biosynthesis, Glc-1P => dTDP-L-Rha (M00793)
